Purine synthesis in Escherichia sp 4 1 40B
Subsystem of AGORA2 Escherichia sp 4 1 40B, a genome-scale metabolic model of Escherichia sp 4 1 40B, version 2.01. It holds 13 reactions and 11 genes.

1. adenylsuccinate lyase, EC 4.3.2.2
   N6-(1,2-Dicarboxyethyl)-AMP <-> AMP + Fumarate  (cytosol)
   Genes: 457401.3.peg.1059
   Rhea 16856; KEGG R01083; MetaNetX MNXR95493

2. adenylosuccinate lyase, EC 4.3.2.2
   (S)-2-[5-Amino-1-(5-phospho-D-ribosyl)imidazole-4-carboxamido]succinate <-> 5-Amino-1-(5-Phospho-D-ribosyl)imidazole-4-carboxamide + Fumarate  (cytosol)
   Genes: 457401.3.peg.1059
   MetaNetX MNXR95494

3. Phosphoribosylaminoimidazolecarboxamide Formyltransferase, EC 2.1.2.3
   10-Formyltetrahydrofolate + 5-Amino-1-(5-Phospho-D-ribosyl)imidazole-4-carboxamide <-> 5-Formamido-1-(5-phospho-D-ribosyl)imidazole-4-carboxamide + 5,6,7,8-Tetrahydrofolate  (cytosol)
   Genes: 457401.3.4750_12.peg
   Rhea 22195; KEGG R04560; MetaNetX MNXR95639

4. IMP Cyclohydrolase, EC 2.1.2.3, 3.5.4.10
   Water + IMP <-> 5-Formamido-1-(5-phospho-D-ribosyl)imidazole-4-carboxamide  (cytosol)
   Genes: 457401.3.4750_12.peg
   Rhea 18448; KEGG R01127; MetaNetX MNXR100783

5. Glutamine Phosphoribosyldiphosphate Amidotransferase, EC 2.4.2.14
   L-glutamine + Water + 5-Phospho-alpha-D-ribose 1-diphosphate -> L-glutamate + Diphosphate + 5-Phospho-beta-D-ribosylamine  (cytosol)
   Genes: 457401.3.1563.peg
   Rhea 14908; KEGG R01072; MetaNetX MNXR100287

6. phosphoribosylglycinamide synthetase, EC 6.3.4.13
   ATP + Glycine + 5-Phospho-beta-D-ribosylamine -> ADP + N1-(5-Phospho-D-ribosyl)glycinamide + proton + hydrogenphosphate  (cytosol)
   Genes: 457401.3.4749.peg
   MetaNetX MNXR69784

7. phosphoribosylglycinamide formyltransferase, irreversible, EC 2.1.2.2
   10-Formyltetrahydrofolate + N1-(5-Phospho-D-ribosyl)glycinamide -> N2-Formyl-N1-(5-phospho-D-ribosyl)glycinamide + proton + 5,6,7,8-Tetrahydrofolate  (cytosol)
   Genes: 457401.3.899_3.peg
   MetaNetX MNXR2551

8. Phosphoribosylformylglycinamidine Synthase, EC 6.3.5.3
   ATP + N2-Formyl-N1-(5-phospho-D-ribosyl)glycinamide + L-glutamine + Water -> ADP + 2-(Formamido)-N1-(5-phospho-D-ribosyl)acetamidine + L-glutamate + proton + hydrogenphosphate  (cytosol)
   Genes: 457401.3.836_5_6.peg or 457401.3.836_5_6.peg
   MetaNetX MNXR103165

9. phosphoribosylaminoimidazole synthase, EC 6.3.3.1
   ATP + 2-(Formamido)-N1-(5-phospho-D-ribosyl)acetamidine -> ADP + 5-amino-1-(5-phospho-D-ribosyl)imidazole + 2 proton + hydrogenphosphate  (cytosol)
   Genes: 457401.3.900_8.peg
   MetaNetX MNXR103157

10. Phosphoribosylaminoimidazole carboxylase, EC 4.1.1.21
   5-amino-1-(5-phospho-D-ribosyl)imidazole + ATP + Bicarbonate -> 5-amino-1-(5-phospho-D-ribosyl)imidazole-4-carboxylate + ADP + proton + hydrogenphosphate  (cytosol)
   Genes: 457401.3.2140_9.peg
   MetaNetX MNXR79878

11. phosphoribosylaminoimidazolesuccinocarboxamide synthase, EC 6.3.2.6
   5-amino-1-(5-phospho-D-ribosyl)imidazole-4-carboxylate + L-aspartate + ATP -> (S)-2-[5-Amino-1-(5-phospho-D-ribosyl)imidazole-4-carboxamido]succinate + ADP + proton + hydrogenphosphate  (cytosol)
   Genes: 457401.3.925_10.peg
   MetaNetX MNXR103158

12. GAR transformylase-T, EC 2.1.2.-
   ATP + Formate + N1-(5-Phospho-D-ribosyl)glycinamide -> ADP + N2-Formyl-N1-(5-phospho-D-ribosyl)glycinamide + proton + hydrogenphosphate  (cytosol)
   Genes: 457401.3.peg.204
   MetaNetX MNXR2552

13. Insosine Kinase, EC 2.7.1.73
   ATP + Inosine -> ADP + proton + IMP  (cytosol)
   Genes: 457401.3.peg.2186
   Rhea 21143; KEGG R01131; MetaNetX MNXR100845

Genes: 457401.3.peg.1059, 457401.3.4750_12.peg, 457401.3.2140_9.peg, 457401.3.899_3.peg, 457401.3.peg.204, 457401.3.1563.peg, 457401.3.peg.2186, 457401.3.4749.peg, 457401.3.900_8.peg, 457401.3.925_10.peg, 457401.3.836_5_6.peg